S-adenosyl-L-methionine biosynthesis in Chitinophaga silvatica

Class: Amino-acid biosynthesis. Proteins placed by automatic annotation (unreviewed entries).

Sub-pathway: S-adenosyl-L-methionine from L-methionine
Step 1 of 1: methionine adenosyltransferase (EC 2.5.1.6). Genes: metK (DVR12_23275, A0A3E1Y4E0)
  L-methionine + ATP + H2O = S-adenosyl-L-methionine + phosphate + diphosphate [RHEA:21080]
